Malonyl-CoA biosynthesis in Orchesella cincta

Class: Lipid metabolism. Proteins placed by automatic annotation (unreviewed entries).

Sub-pathway: malonyl-CoA from acetyl-CoA
Step 1 of 1: biotin carboxylase (EC 6.3.4.14); acetyl-CoA carboxylase (EC 6.4.1.2). Genes: Ocin01_02968 (A0A1D2NEQ7)
  N(6)-biotinyl-L-lysyl-[protein] + hydrogencarbonate + ATP = N(6)-carboxybiotinyl-L-lysyl-[protein] + ADP + phosphate + H(+) [RHEA:13501]
  hydrogencarbonate + acetyl-CoA + ATP = malonyl-CoA + ADP + phosphate + H(+) [RHEA:11308]
